Homologous recombination - Caldimonas aquatica
KEGG pathway saqa03440
Organism: Caldimonas aquatica (Prokaryotes > Bacteria > Betaproteobacteria > Caldimonas)
Genes are placed on KEGG's reference pathway by orthology. The organism may not use every step.
Class: Genetic Information Processing > Replication and repair

## Genes
- recJ (OMP39_11100): single-stranded-DNA-specific exonuclease RecJ [K07462; EC 3.1.-.-]
- ssb (OMP39_00715): single-stranded DNA-binding protein [K03111]
- recO (OMP39_02790): DNA repair protein RecO [K03584]
- recR (OMP39_08860): recombination mediator RecR [K06187]
- recA (OMP39_00540): recombinase RecA [K03553]
- polA (OMP39_04790): DNA polymerase I [K02335; EC 2.7.7.7]
- ruvA (OMP39_12990): Holliday junction branch migration protein RuvA [K03550]
- ruvB (OMP39_12985): Holliday junction branch migration DNA helicase RuvB [K03551; EC 5.6.2.4]
- ruvC (OMP39_03325): crossover junction endodeoxyribonuclease RuvC [K01159; EC 3.1.21.10]
- OMP39_04700: AAA family ATPase [K03655; EC 5.6.2.4]
- recG (OMP39_14760): ATP-dependent DNA helicase RecG [K03655; EC 5.6.2.4]
- recB (OMP39_02350): exodeoxyribonuclease V subunit beta [K03582; EC 3.1.11.5]
- recC (OMP39_02355): exodeoxyribonuclease V subunit gamma [K03583; EC 3.1.11.5]
- recD (OMP39_02345): exodeoxyribonuclease V subunit alpha [K03581; EC 3.1.11.5]
- dnaE (OMP39_10765): DNA polymerase III subunit alpha [K02337; EC 2.7.7.7]
- dnaN (OMP39_00015): DNA polymerase III subunit beta [K02338; EC 2.7.7.7]
- dnaX (OMP39_08870): DNA polymerase III subunit gamma/tau [K02343; EC 2.7.7.7]
- holA (OMP39_01170): DNA polymerase III subunit delta [K02340; EC 2.7.7.7]
- dnaQ (OMP39_06295): DNA polymerase III subunit epsilon [K02342; EC 2.7.7.7]
- OMP39_06970: DNA polymerase III subunit chi [K02339; EC 2.7.7.7]
- OMP39_13900: primosomal protein N' [K04066; EC 5.6.2.4]
- priB (OMP39_08460): primosomal replication protein N [K02686]
